Cofactor biosyntheses

Organism: Picea abies
Source: Plant Reactome R-PAB-2867929

Inferred computationally, by protein orthology, from the curated rice pathway; names of forms and residue numbers follow that pathway's proteins.

Parent pathway: Metabolism and regulation
Child pathways:
- Ascorbate biosynthesis
- Biotin biosynthesis II
- Chlorophyll a biosynthesis I
- Chlorophyll a biosynthesis II
- Chlorophyll cycle
- Flavin biosynthesis
- Folate polyglutamylation I
- Folate polyglutamylation II
- Gamma-glutamyl cycle
- Glutathione biosynthesis
- Glutathione redox reactions I
- Glutathione redox reactions II
- Methylerythritol phosphate pathway
- NAD biosynthesis I (from aspartate)
- Pantothenate and coenzyme A biosynthesis III
- Pantothenate biosynthesis I
- Pantothenate biosynthesis II
- Pantothenate biosynthesis III
- Phylloquinone biosynthesis
- Pyridoxal 5'-phosphate biosynthesis
- Pyridoxal 5'-phosphate salvage pathway
- Pyridoxamine anabolism
- Tetrahydrofolate biosynthesis I
- Tetrahydrofolate biosynthesis II
- Tetrapyrrole biosynthesis I
- Thiamine biosynthesis
- Vitamin E biosynthesis

Genes (sub-pathways included) (212): MA_10085364g0010, MA_101097g0010, MA_10308160g0010, MA_10308567g0020, MA_10310622g0010, MA_10311407g0020, MA_10320012g0010, MA_103224g0010, MA_10329991g0020, MA_10350481g0010, MA_10356314g0030, MA_1035808g0010, MA_10368897g0010, MA_10368928g0010, MA_10371740g0010, MA_10377872g0010, MA_10381889g0010, MA_10426186g0010, MA_10426411g0010, MA_10426761g0020, MA_10426889g0010, MA_10427059g0010, MA_10427119g0010, MA_10428031g0010, MA_10428719g0010, MA_10428719g0020, MA_10428944g0020, MA_10429103g0010, MA_10429528g0010, MA_10429638g0010, MA_10429757g0010, MA_10430027g0010, MA_10430180g0010, MA_10430406g0010, MA_10430406g0030, MA_10430601g0010, MA_10430996g0010, MA_10431092g0010, MA_10431520g0010, MA_10432303g0020, MA_10432527g0010, MA_10433000g0010, MA_10433000g0020, MA_10433754g0010, MA_10433868g0010, MA_10435161g0010, MA_10435674g0010, MA_10436070g0020, MA_10436070g0030, MA_10436073g0010, MA_10436145g0010, MA_10436176g0010, MA_10436191g0010, MA_10436191g0020, MA_10436616g0010, MA_10436730g0030, MA_10437041g0020, MA_10437078g0010, MA_10437162g0010, MA_10437163g0010, MA_10437177g0010, MA_10437242g0030, MA_10437279g0010, MA_104394g0010, MA_105092g0010, MA_105745g0010, MA_106112g0010, MA_106343g0010, MA_106974g0010, MA_108096g0010, MA_10848g0010, MA_10853g0020, MA_108915g0010, MA_109248g0010, MA_112435g0010, MA_115187g0010, MA_119270g0010, MA_119431g0010, MA_122065g0010, MA_12435g0010, MA_124998g0010, MA_125131g0010, MA_128346g0010, MA_1290g0010, MA_132560g0010, MA_137573g0010, MA_139148g0010, MA_140902g0010, MA_141445g0010, MA_14697g0010, MA_150g0010, MA_151032g0010, MA_151967g0010, MA_156366g0010, MA_159799g0010, MA_160768g0010, MA_16139g0010, MA_162118g0010, MA_162615g0010, MA_163289g0010, MA_163916g0010, MA_16434g0010, MA_164490g0010, MA_166845g0020, MA_170010g0010, MA_173151g0020, MA_174898g0010, MA_176124g0010, MA_176143g0010, MA_17910g0010, MA_183079g0010, MA_183303g0010, MA_189742g0010, MA_19554g0010, MA_199206g0010, MA_20430g0020, MA_20586g0010, MA_20694g0010, MA_215523g0010, MA_21656g0010, MA_217317g0010, MA_222243g0010, MA_230072g0010, MA_24138g0010, MA_2646g0010, MA_29032g0010, MA_303043g0010, MA_31243g0010, MA_31651g0010, MA_318855g0010, MA_333777g0010, MA_338989g0010, MA_34091g0010, MA_35244g0010, MA_356643g0010, MA_361577g0010, MA_38971g0010, MA_40066g0010, MA_41722g0010, MA_423536g0010, MA_425960g0010, MA_44324g0020, MA_444701g0010, MA_462569g0010, MA_48085g0010, MA_482082g0010, MA_483025g0010, MA_501893g0010, MA_52469g0020, MA_52613g0010, MA_53835g0010, MA_54640g0010, MA_55042g0010, MA_55706g0010, MA_5667g0010, MA_56852g0010, MA_5781877g0010, MA_5834g0010, MA_58673g0010, MA_58782g0010, MA_5934g0020, MA_593679g0010, MA_60257g0010, MA_61149g0010, MA_62173g0010, MA_63297g0010, MA_64059g0010, MA_660796g0010, MA_66894g0010, MA_67693g0010, MA_736230g0010, MA_76736g0010, MA_7676293g0010, MA_77821g0010, MA_7792692g0010, MA_779424g0010, MA_7902521g0010, MA_7961g0010, MA_7962954g0010, MA_7993g0010, MA_80321g0010, MA_8054208g0010, MA_8079543g0010, MA_81302g0010, MA_82066g0010, MA_8218g0010, MA_82465g0010, MA_82669g0010, MA_838705g0010, MA_840379g0010, MA_8677585g0010, MA_87255g0010, MA_87837g0010, MA_8796823g0010, MA_88006g0010, MA_8821565g0010, MA_88350g0010, MA_88595g0020, MA_8893430g0010, MA_900268g0010, MA_9134g0010, MA_9400220g0010, MA_945138g0010, MA_9529698g0010, MA_960149g0010, MA_961480g0010, MA_97345g0010, MA_9785012g0010, MA_9798711g0010, MA_9808820g0010, MA_9958055g0010, MA_99854g0010